# Inositol phosphate metabolism - Candidatus Nitrosocosmicus franklandianus
KEGG pathway nfn00562
Organism: Candidatus Nitrosocosmicus franklandianus (Prokaryotes > Archaea > Nitrososphaerota > Nitrosocosmicus)
The steps and any description are KEGG's general ones. This genome's genes are matched to them by orthology.
Class: Metabolism > Carbohydrate metabolism

Reactions:
* 1D-myo-Inositol 3-phosphate => myo-Inositol. 1D-myo-Inositol 3-phosphate + H2O <=> myo-Inositol + Orthophosphate (R01187, EC 3.1.3.25). Catalysed by myo-inositol-1(or 4)-monophosphatase: suhB (NFRAN_0930).
* Inositol 1-phosphate => myo-Inositol. Inositol 1-phosphate + H2O <=> myo-Inositol + Orthophosphate (R01185, EC 3.1.3.25). Catalysed by myo-inositol-1(or 4)-monophosphatase: suhB.
* Glycerone phosphate => D-Glyceraldehyde 3-phosphate. D-Glyceraldehyde 3-phosphate <=> Glycerone phosphate (R01015, EC 5.3.1.1). Catalysed by triosephosphate isomerase (TIM): tpiA (NFRAN_2979).
* myo-Inositol 4-phosphate => myo-Inositol. myo-Inositol 4-phosphate + H2O <=> myo-Inositol + Orthophosphate (R01186, EC 3.1.3.25). Catalysed by myo-inositol-1(or 4)-monophosphatase: suhB.
* D-Glucose 6-phosphate <=> 1D-myo-Inositol 3-phosphate (R07324, EC 5.5.1.4). Catalysed by myo-inositol-1-phosphate synthase: ino (NFRAN_2673).
